AGORA2 Lachnospiraceae nov ERR2221183: Nucleotide interconversion
Organism: Lachnospiraceae nov ERR2221183
53 reactions and 55 genes.
Reactions are grouped by the subsystem they have in other AGORA2 strains.

1. 2,3-Cyclic UMP 3-nucleotidohydrolase (23PDE2), EC 3.1.4.16
   2,3-cyclic UMP(1-) + H2O => 3-UMP(2-) + H+  (cytoplasm)
   Genes: ERR2221183.contigs.RAST.CDS.5154

2. 2,3-Cyclic CMP 3-nucleotidohydrolase (23PDE4), EC 3.1.4.16
   2,3-Cyclic CMP + H2O => 3-cmp + H+  (cytoplasm)
   Genes: ERR2221183.contigs.RAST.CDS.5154

3. 2,3-Cyclic AMP 3-nucleotidohydrolase (23PDE7), EC 3.1.4.16
   2,3-Cyclic AMP + H2O => 3-AMP(2-) + H+  (cytoplasm)
   Genes: ERR2221183.contigs.RAST.CDS.5154

4. 2,3-Cyclic GMP 3-nucleotidohydrolase (23PDE9), EC 3.1.4.16
   2,3-Cyclic GMP + H2O => 3-GMP + H+  (cytoplasm)
   Genes: ERR2221183.contigs.RAST.CDS.5154

5. Adenylate Kinase (ADK1), EC 2.7.4.3
   AMP + ATP <=> 2 ADP  (cytoplasm)
   Genes: ERR2221183.contigs.RAST.CDS.4688

6. ADPribose Diphosphatase (ADPRDP), EC 3.6.1.13
   ADPribose + H2O => AMP + 2 H+ + alpha-D-Ribose 5-phosphate  (cytoplasm)
   Genes: ERR2221183.contigs.RAST.CDS.4167

7. Adenylosuccinate Synthase (ADSS), EC 6.3.4.4
   L-aspartate + GTP + IMP => N6-(1,2-Dicarboxyethyl)-AMP + GDP + 2 H+ + phosphate  (cytoplasm)
   Genes: ERR2221183.contigs.RAST.CDS.4385

8. 3, 5-Bisphosphate Nucleotidase (BPNT), EC 3.1.3.7, 3.1.3.97
   H2O + adenosine 3,5-bismonophosphate(4-) => AMP + phosphate  (cytoplasm)

9. ATPcytidine 5-Phosphotransferase (CYTDK1), EC 2.7.1.213, 2.7.1.48
   ATP + Cytidine => ADP + CMP + H+  (cytoplasm)
   Genes: ERR2221183.contigs.RAST.CDS.822

10. cytidine kinase (GTP) (CYTDK2), EC 2.7.1.213, 2.7.1.48
   Cytidine + GTP => CMP + GDP + H+  (cytoplasm)
   Genes: ERR2221183.contigs.RAST.CDS.822

11. ITPcytidine 5-phosphotransferase (CYTDK3), EC 2.7.4.14
   Cytidine + ITP(3-) => CMP + H+ + IDP(3-)  (cytoplasm)
   Genes: ERR2221183.contigs.RAST.CDS.3148 or ERR2221183.contigs.RAST.CDS.4303 or ERR2221183.contigs.RAST.CDS.2569 or ERR2221183.contigs.RAST.CDS.3032 or ERR2221183.contigs.RAST.CDS.1478 or ERR2221183.contigs.RAST.CDS.2199 or ERR2221183.contigs.RAST.CDS.4742

12. Cytidylate Kinase (CMP) (CYTK1), EC 2.7.4.14, 2.7.4.25
   ATP + CMP <=> ADP + CDP  (cytoplasm)
   Genes: ERR2221183.contigs.RAST.CDS.3148 or ERR2221183.contigs.RAST.CDS.4303 or ERR2221183.contigs.RAST.CDS.2199 or ERR2221183.contigs.RAST.CDS.4742 or ERR2221183.contigs.RAST.CDS.2569 or ERR2221183.contigs.RAST.CDS.3032 or ERR2221183.contigs.RAST.CDS.1478

13. Ribonucleoside-Diphosphate Reductase (CDP) (RNDR3), EC 1.17.4.1
   CDP + Reduced thioredoxin => dCDP + H2O + Oxidized thioredoxin  (cytoplasm)
   Genes: ERR2221183.contigs.RAST.CDS.1806 or ERR2221183.contigs.RAST.CDS.1805

14. Cytidylate Kinase (dCMP) (CYTK2), EC 2.7.4.13, 2.7.4.14, 2.7.4.25
   ATP + dCMP <=> ADP + dCDP  (cytoplasm)
   Genes: ERR2221183.contigs.RAST.CDS.3148 or ERR2221183.contigs.RAST.CDS.4303 or ERR2221183.contigs.RAST.CDS.2199 or ERR2221183.contigs.RAST.CDS.4742 or ERR2221183.contigs.RAST.CDS.2569 or ERR2221183.contigs.RAST.CDS.1478 or ERR2221183.contigs.RAST.CDS.3032

15. Deoxyguanylate Kinase (dGMP:ATP) (DGK1), EC 2.7.4.12, 2.7.4.13, 2.7.4.8
   ATP + dGMP <=> ADP + dGDP  (cytoplasm)
   Genes: ERR2221183.contigs.RAST.CDS.3667 or ERR2221183.contigs.RAST.CDS.1144

16. Deoxyuridine Phosphorylase (DURIPP), EC 2.4.2.1, 2.4.2.2, 2.4.2.3, 2.4.2.4
   Deoxyuridine + phosphate <=> 2-Deoxy-D-ribose 1-phosphate + uracil  (cytoplasm)
   Genes: ERR2221183.contigs.RAST.CDS.2083 or ERR2221183.contigs.RAST.CDS.3165 or ERR2221183.contigs.RAST.CDS.611 or ERR2221183.contigs.RAST.CDS.5694 or ERR2221183.contigs.RAST.CDS.1724

17. IMP Dehydrogenase (IMPD), EC 1.1.1.205
   H2O + IMP + NAD+ => H+ + NADH + Xanthosine 5-phosphate  (cytoplasm)
   Genes: ERR2221183.contigs.RAST.CDS.194 or ERR2221183.contigs.RAST.CDS.3834 or ERR2221183.contigs.RAST.CDS.1658

18. GMP Synthase (GMPS2), EC 6.3.5.2
   ATP + L-glutamine + H2O + Xanthosine 5-phosphate => AMP + L-glutamate + GMP + 2 H+ + Diphosphate  (cytoplasm)
   Genes: ERR2221183.contigs.RAST.CDS.3033 or ERR2221183.contigs.RAST.CDS.3278

19. Guanylate Kinase (GMP:ATP) (GK1), EC 2.7.4.8
   ATP + GMP <=> ADP + GDP  (cytoplasm)
   Genes: ERR2221183.contigs.RAST.CDS.3667 or ERR2221183.contigs.RAST.CDS.1144

20. guanylate kinase (GMPdATP) (GK2), EC 2.7.4.8
   dATP + GMP <=> dADP + GDP  (cytoplasm)
   Genes: ERR2221183.contigs.RAST.CDS.1144 or ERR2221183.contigs.RAST.CDS.3667

21. ATP:AMP Phosphotransferase Ec:2.7.4.11 (r0345)
   ATP + dAMP(2-) <=> ADP + dADP  (cytoplasm)
   Genes: ERR2221183.contigs.RAST.CDS.4688

22. 5-Nucleotidase (GMP) (NTD9), EC 3.1.3.5
   GMP + H2O => Guanosine + phosphate  (cytoplasm)
   Genes: ERR2221183.contigs.RAST.CDS.1585

23. Guanosine ribohydrolase (GNNUC), EC 3.2.2.1
   Guanosine + H2O => Guanine + D-ribose  (cytoplasm)
   Genes: ERR2221183.contigs.RAST.CDS.3829 or ERR2221183.contigs.RAST.CDS.810 or ERR2221183.contigs.RAST.CDS.627

24. 5-Nucleotidase (XMP) (NTD10), EC 3.1.3.5
   H2O + Xanthosine 5-phosphate => phosphate + xanthosine  (cytoplasm)
   Genes: ERR2221183.contigs.RAST.CDS.1585

25. Purine-Nucleoside Phosphorylase (Xanthosine) (PUNP7), EC 2.4.2.-, 2.4.2.1
   phosphate + xanthosine <=> alpha-D-Ribose 1-phosphate + Xanthine  (cytoplasm)
   Genes: ERR2221183.contigs.RAST.CDS.5694 or ERR2221183.contigs.RAST.CDS.3165 or ERR2221183.contigs.RAST.CDS.2083 or ERR2221183.contigs.RAST.CDS.611

26. Purine-Nucleoside Phosphorylase (Adenosine) (PUNP1), EC 2.4.2.1
   Adenosine + phosphate <=> Adenine + alpha-D-Ribose 1-phosphate  (cytoplasm)
   Genes: ERR2221183.contigs.RAST.CDS.5694 or ERR2221183.contigs.RAST.CDS.611 or ERR2221183.contigs.RAST.CDS.2083 or ERR2221183.contigs.RAST.CDS.3165

27. adenine deaminase (ADD), EC 3.5.4.2
   Adenine + H2O + H+ => Hypoxanthine + Ammonium  (cytoplasm)
   Genes: ERR2221183.contigs.RAST.CDS.4720 or ERR2221183.contigs.RAST.CDS.629 or ERR2221183.contigs.RAST.CDS.4158

28. hypoxanthine dehydrogenase (HXAND), EC 1.17.1.4
   H2O + Hypoxanthine + NAD+ => H+ + NADH + Xanthine  (cytoplasm)
   Genes: ERR2221183.contigs.RAST.CDS.4289 or ERR2221183.contigs.RAST.CDS.5108 or ERR2221183.contigs.RAST.CDS.4279 or ERR2221183.contigs.RAST.CDS.4280 or ERR2221183.contigs.RAST.CDS.4569 or ERR2221183.contigs.RAST.CDS.717 or ERR2221183.contigs.RAST.CDS.5109 or ERR2221183.contigs.RAST.CDS.4570 or ERR2221183.contigs.RAST.CDS.4288 or ERR2221183.contigs.RAST.CDS.4571 or ERR2221183.contigs.RAST.CDS.4287 or ERR2221183.contigs.RAST.CDS.4281 or ERR2221183.contigs.RAST.CDS.717 or ERR2221183.contigs.RAST.CDS.5110 or ERR2221183.contigs.RAST.CDS.4185

29. Xanthosine hydrolase (XTSNH), EC 3.2.2.8
   H2O + xanthosine => D-ribose + Xanthine  (cytoplasm)
   Genes: ERR2221183.contigs.RAST.CDS.810 or ERR2221183.contigs.RAST.CDS.627 or ERR2221183.contigs.RAST.CDS.3829

30. Inosine hydrolase (INSH), EC 3.2.2.8
   H2O + Inosine => Hypoxanthine + D-ribose  (cytoplasm)
   Genes: ERR2221183.contigs.RAST.CDS.3829 or ERR2221183.contigs.RAST.CDS.810 or ERR2221183.contigs.RAST.CDS.627

31. Nucleoside-Diphosphate Kinase (ATP:GDP) (NDPK1), EC 2.7.4.6
   ATP + GDP <=> ADP + GTP  (cytoplasm)

32. Nucleoside-Diphosphate Kinase (ATP:UDP) (NDPK2), EC 2.7.4.6
   ATP + UDP <=> ADP + UTP  (cytoplasm)

33. CTP Synthase (NH3) (CTPS1), EC 6.3.4.2
   ATP + Ammonium + UTP => ADP + CTP + 2 H+ + phosphate  (cytoplasm)
   Genes: ERR2221183.contigs.RAST.CDS.4478

34. dCTP deaminase (DCTPD2), EC 3.5.4.13
   CTP + H2O + H+ => Ammonium + UTP  (cytoplasm)
   Genes: ERR2221183.contigs.RAST.CDS.193

35. UTPcytidine 5-phosphotransferase (CYTDK4), EC 2.7.1.48
   Cytidine + UTP => CMP + H+ + UDP  (cytoplasm)
   Genes: ERR2221183.contigs.RAST.CDS.822

36. ribonucleoside-triphosphate reductase (UTP) (RNTR4), EC 1.17.4.2
   Reduced thioredoxin + UTP => dUTP + H2O + Oxidized thioredoxin  (cytoplasm)
   Genes: ERR2221183.contigs.RAST.CDS.4837 or ERR2221183.contigs.RAST.CDS.4457 or ERR2221183.contigs.RAST.CDS.2894

37. ribonucleoside-triphosphate reductase (CTP) (RNTR3), EC 1.17.4.2
   CTP + Reduced thioredoxin => dCTP + H2O + Oxidized thioredoxin  (cytoplasm)
   Genes: ERR2221183.contigs.RAST.CDS.4457 or ERR2221183.contigs.RAST.CDS.2894 or ERR2221183.contigs.RAST.CDS.4837

38. dCTP deaminase (DCTPD), EC 3.5.4.13
   dCTP + H2O + H+ => dUTP + Ammonium  (cytoplasm)
   Genes: ERR2221183.contigs.RAST.CDS.193

39. 5-Nucleotidase (dAMP) (NTD6), EC 3.1.3.5, 3.1.3.89
   dAMP(2-) + H2O => 2-deoxyadenosine + phosphate  (cytoplasm)
   Genes: ERR2221183.contigs.RAST.CDS.1585

40. 5-Nucleotidase (AMP) (NTD7), EC 3.1.3.5
   AMP + H2O => Adenosine + phosphate  (cytoplasm)
   Genes: ERR2221183.contigs.RAST.CDS.1585

41. 5-Nucleotidase (dGMP) (NTD8), EC 3.1.3.5, 3.1.3.89
   dGMP + H2O => Deoxyguanosine + phosphate  (cytoplasm)
   Genes: ERR2221183.contigs.RAST.CDS.1585

42. guanosine-3,5-bis(diphosphate) 3-diphosphatase (PPGPPDP), EC 3.1.7.2
   H2O + Guanosine 3,5-bis(diphosphate) => GDP + Diphosphate  (cytoplasm)
   Genes: ERR2221183.contigs.RAST.CDS.5698

43. Ribonucleoside-Diphosphate Reductase (ADP) (RNDR1), EC 1.17.4.1
   ADP + Reduced thioredoxin => dADP + H2O + Oxidized thioredoxin  (cytoplasm)
   Genes: ERR2221183.contigs.RAST.CDS.1806 or ERR2221183.contigs.RAST.CDS.1805

44. Ribonucleoside-Diphosphate Reductase (GDP) (RNDR2), EC 1.17.4.1
   GDP + Reduced thioredoxin => dGDP + H2O + Oxidized thioredoxin  (cytoplasm)
   Genes: ERR2221183.contigs.RAST.CDS.1806 or ERR2221183.contigs.RAST.CDS.1805

45. Ribonucleoside-Diphosphate Reductase (UDP) (RNDR4), EC 1.17.4.1
   Reduced thioredoxin + UDP => dUDP + H2O + Oxidized thioredoxin  (cytoplasm)
   Genes: ERR2221183.contigs.RAST.CDS.1806 or ERR2221183.contigs.RAST.CDS.1805

46. ribonucleoside-triphosphate reductase (ATP) (RNTR1), EC 1.17.4.2
   ATP + Reduced thioredoxin => dATP + H2O + Oxidized thioredoxin  (cytoplasm)
   Genes: ERR2221183.contigs.RAST.CDS.2894 or ERR2221183.contigs.RAST.CDS.4457 or ERR2221183.contigs.RAST.CDS.4837

47. ribonucleoside-triphosphate reductase (GTP) (RNTR2), EC 1.17.4.2
   GTP + Reduced thioredoxin => dGTP + H2O + Oxidized thioredoxin  (cytoplasm)
   Genes: ERR2221183.contigs.RAST.CDS.4457 or ERR2221183.contigs.RAST.CDS.2894 or ERR2221183.contigs.RAST.CDS.4837

48. Nucleoside triphosphate tripolyhydrolase (NTPTP1), EC 3.1.5.1
   dGTP + H2O => Deoxyguanosine + triphosphate(5-)  (cytoplasm)
   Genes: ERR2221183.contigs.RAST.CDS.827

49. adenylate kinase (Inorganic triphosphate) (ADK2), EC 2.7.4.3
   AMP + triphosphate(5-) <=> ADP + Diphosphate  (cytoplasm)
   Genes: ERR2221183.contigs.RAST.CDS.4688

50. Thymidylate Synthase (TMDS), EC 2.1.1.45
   dUMP + 5,10-Methylenetetrahydrofolate => 7,8-Dihydrofolate + dTMP  (cytoplasm)
   Genes: ERR2221183.contigs.RAST.CDS.4845

51. DTMP Kinase (DTMPK), EC 2.7.4.12, 2.7.4.13, 2.7.4.9
   ATP + dTMP => ADP + dTDP  (cytoplasm)

52. Nucleoside-Diphosphate Kinase (ATP:dTDP) (NDPK4), EC 2.7.4.6
   ATP + dTDP <=> ADP + dTTP  (cytoplasm)

53. UMP Kinase (UMPK), EC 2.7.4.14, 2.7.4.22, 2.7.4.4
   ATP + UMP <=> ADP + UDP  (cytoplasm)

Genes: ERR2221183.contigs.RAST.CDS.5154, ERR2221183.contigs.RAST.CDS.4720, ERR2221183.contigs.RAST.CDS.629, ERR2221183.contigs.RAST.CDS.4158, ERR2221183.contigs.RAST.CDS.4688, ERR2221183.contigs.RAST.CDS.4167, ERR2221183.contigs.RAST.CDS.4385, ERR2221183.contigs.RAST.CDS.4478, ERR2221183.contigs.RAST.CDS.822, ERR2221183.contigs.RAST.CDS.3148, ERR2221183.contigs.RAST.CDS.4303, ERR2221183.contigs.RAST.CDS.2569, ERR2221183.contigs.RAST.CDS.3032, ERR2221183.contigs.RAST.CDS.1478, ERR2221183.contigs.RAST.CDS.2199, ERR2221183.contigs.RAST.CDS.4742, ERR2221183.contigs.RAST.CDS.193, ERR2221183.contigs.RAST.CDS.3667, ERR2221183.contigs.RAST.CDS.1144, ERR2221183.contigs.RAST.CDS.2083, ERR2221183.contigs.RAST.CDS.3165, ERR2221183.contigs.RAST.CDS.611, ERR2221183.contigs.RAST.CDS.5694, ERR2221183.contigs.RAST.CDS.1724, ERR2221183.contigs.RAST.CDS.3033, ERR2221183.contigs.RAST.CDS.3278, ERR2221183.contigs.RAST.CDS.3829, ERR2221183.contigs.RAST.CDS.810, ERR2221183.contigs.RAST.CDS.627, ERR2221183.contigs.RAST.CDS.4289, ERR2221183.contigs.RAST.CDS.5108, ERR2221183.contigs.RAST.CDS.4279, ERR2221183.contigs.RAST.CDS.4280, ERR2221183.contigs.RAST.CDS.4569, ERR2221183.contigs.RAST.CDS.717, ERR2221183.contigs.RAST.CDS.5109, ERR2221183.contigs.RAST.CDS.4570, ERR2221183.contigs.RAST.CDS.4288, ERR2221183.contigs.RAST.CDS.4571, ERR2221183.contigs.RAST.CDS.4287, ERR2221183.contigs.RAST.CDS.4281, ERR2221183.contigs.RAST.CDS.5110, ERR2221183.contigs.RAST.CDS.4185, ERR2221183.contigs.RAST.CDS.194, ERR2221183.contigs.RAST.CDS.3834, ERR2221183.contigs.RAST.CDS.1658, ERR2221183.contigs.RAST.CDS.1585, ERR2221183.contigs.RAST.CDS.827, ERR2221183.contigs.RAST.CDS.5698, ERR2221183.contigs.RAST.CDS.1806, ERR2221183.contigs.RAST.CDS.1805, ERR2221183.contigs.RAST.CDS.2894, ERR2221183.contigs.RAST.CDS.4457, ERR2221183.contigs.RAST.CDS.4837, ERR2221183.contigs.RAST.CDS.4845